EMBL GEMs Salegentibacter holothuriorum DSM 23405: Pyrimidine metabolism
Organism: Salegentibacter holothuriorum DSM 23405
4 reactions and 3 genes.
The model file names no subsystems; reactions are grouped by the subsystem or pathway that their identifiers have in BiGG, VMH, KEGG or MetaCyc, so a group may be only a fragment of its pathway.

- DCMP + H+ + H2O <=> DUMP + Ammonium in the cytosol. DCMP deaminase (EC 3.5.4.12), encoded by WP_079720014.1.
- Cytidine + ITP => CMP + H+ + IDP in the cytosol. ITP:cytidine 5'-phosphotransferase (EC 2.7.1.48), encoded by WP_079719279.1.
- H+ + IDP + Phosphoenolpyruvate => ITP + Pyruvate in the cytosol. Pyruvate kinase(5) (EC 2.7.1.40), encoded by WP_079720135.1.
- ITP + Uridine => H+ + IDP + UMP in the cytosol. Uridine kinase (ITP:Uridine) (EC 2.7.1.48), encoded by WP_079719279.1.